Nucleotide Metabolism in Streptomyces megasporus NRRL B 16372
Subsystem of EMBL GEMs Streptomyces megasporus NRRL B 16372, a genome-scale metabolic model of Streptomyces megasporus NRRL B 16372. It holds 3 reactions and 3 genes.
The model file names no subsystems; reactions are grouped by the subsystem or pathway that their identifiers have in BiGG, VMH, KEGG or MetaCyc, so a group may be only a fragment of its pathway.

reaction | equation | compartment | EC | gene rule | PMID
Adenylate kinase (Inorganic triphosphate) | AMP + Inorganic triphosphate <-> ADP + Diphosphate | cytosol | 2.7.4.3 | WP_031510577.1 | -
CTP synthase  NH3 | ATP + Ammonium + UTP -> ADP + CTP + 2 H+ + Phosphate | cytosol | 6.3.4.2 | WP_031511111.1 | -
5-Methylcytosine aminohydrolase | H+ + H2O + 5-Methylcytosine <-> Ammonium + Thymine | cytosol | 3.5.4.1 | WP_051717485.1 | -